# Biotin metabolism - Neopusillimonas aestuarii
KEGG pathway pud00780
Organism: Neopusillimonas aestuarii (Prokaryotes > Bacteria > Betaproteobacteria > Neopusillimonas)
The steps and any description are KEGG's general ones. This genome's genes are matched to them by orthology.
Only part of this genome's gene assignments is listed here.
Class: Metabolism > Metabolism of cofactors and vitamins

Biotin biosynthesis, pimeloyl-ACP/CoA => biotin (module M00123, complete in this genome):
1. Pimeloyl-[acyl-carrier protein] => 8-Amino-7-oxononanoate. Pimeloyl-[acyl-carrier protein] + L-Alanine <=> 8-Amino-7-oxononanoate + Acyl-carrier protein + CO2 (R10124, EC 2.3.1.47). Catalysed by 8-amino-7-oxononanoate synthase: bioF (G9Q38_13460).
2. New starting compound: Pimeloyl-CoA => 8-Amino-7-oxononanoate. Pimeloyl-CoA + L-Alanine <=> 8-Amino-7-oxononanoate + CoA + CO2 (R03210, EC 2.3.1.47). Catalysed by 8-amino-7-oxononanoate synthase: bioF.
3. 8-Amino-7-oxononanoate => 7,8-Diaminononanoate. S-Adenosyl-L-methionine + 8-Amino-7-oxononanoate <=> S-Adenosyl-4-methylthio-2-oxobutanoate + 7,8-Diaminononanoate (R03231, EC 2.6.1.62). Catalysed by adenosylmethionine---8-amino-7-oxononanoate aminotransferase: G9Q38_13465.
4. 7,8-Diaminononanoate => Dethiobiotin. ATP + 7,8-Diaminononanoate + CO2 <=> ADP + Orthophosphate + Dethiobiotin (R03182, EC 6.3.3.3). Catalysed by dethiobiotin synthetase: bioD (G9Q38_13455).
5. Dethiobiotin => Biotin. Dethiobiotin + Sulfur donor + 2 S-Adenosyl-L-methionine + 2 e- + 2 H+ <=> Biotin + 2 L-Methionine + 2 5'-Deoxyadenosine (R01078, EC 2.8.1.6). Catalysed by biotin synthase: bioB (G9Q38_06500).

Pimeloyl-ACP biosynthesis, BioC-BioH pathway, malonyl-ACP => pimeloyl-ACP (module M00572, partly present):
1. Malonyl-[acyl-carrier protein] => Malonyl-[acp] methyl ester. S-Adenosyl-L-methionine + Malonyl-[acyl-carrier protein] <=> S-Adenosyl-L-homocysteine + Malonyl-[acp] methyl ester (R09543, EC 2.1.1.197). Catalysed by malonyl-CoA O-methyltransferase: G9Q38_05420.
2. Malonyl-[acp] methyl ester => 3-Ketoglutaryl-[acp] methyl ester. Malonyl-[acp] methyl ester + Malonyl-[acyl-carrier protein] <=> 3-Ketoglutaryl-[acp] methyl ester + CO2 + Acyl-carrier protein (R10115, EC 2.3.1.179). Catalysed by 3-oxoacyl-[acyl-carrier-protein] synthase II: fabF (G9Q38_08075).
3. 3-Ketoglutaryl-[acp] methyl ester => 3-Hydroxyglutaryl-[acp] methyl ester. 3-Ketoglutaryl-[acp] methyl ester + NADPH + H+ <=> 3-Hydroxyglutaryl-[acp] methyl ester + NADP+ (R10116, EC 1.1.1.100). Catalysed by 3-oxoacyl-[acyl-carrier protein] reductase: G9Q38_00925, G9Q38_01430, G9Q38_05770, fabG (G9Q38_08065), G9Q38_12700.
4. 3-Hydroxyglutaryl-[acp] methyl ester => Enoylglutaryl-[acp] methyl ester. 3-Hydroxyglutaryl-[acp] methyl ester <=> Enoylglutaryl-[acp] methyl ester + H2O (R10117, EC 4.2.1.59). Catalysed by 3-hydroxyacyl-[acyl-carrier-protein] dehydratase: fabZ (G9Q38_11285).
5. Enoylglutaryl-[acp] methyl ester => Glutaryl-[acp] methyl ester. Enoylglutaryl-[acp] methyl ester + NADPH + H+ <=> Glutaryl-[acp] methyl ester + NADP+ (R10118, EC 1.3.1.10). Catalysed by enoyl-[acyl-carrier protein] reductase I: fabI (G9Q38_06330).
6. Glutaryl-[acp] methyl ester => 3-Ketopimeloyl-[acp] methyl ester. Glutaryl-[acp] methyl ester + Malonyl-[acyl-carrier protein] <=> 3-Ketopimeloyl-[acp] methyl ester + CO2 + Acyl-carrier protein (R10119, EC 2.3.1.179). Catalysed by 3-oxoacyl-[acyl-carrier-protein] synthase II: fabF.
7. 3-Ketopimeloyl-[acp] methyl ester => 3-Hydroxypimeloyl-[acp] methyl ester. 3-Ketopimeloyl-[acp] methyl ester + NADPH + H+ <=> 3-Hydroxypimeloyl-[acp] methyl ester + NADP+ (R10120, EC 1.1.1.100). Catalysed by 3-oxoacyl-[acyl-carrier protein] reductase: G9Q38_00925, G9Q38_01430, G9Q38_05770, fabG, G9Q38_12700.
8. 3-Hydroxypimeloyl-[acp] methyl ester => Enoylpimeloyl-[acp] methyl ester. 3-Hydroxypimeloyl-[acp] methyl ester <=> Enoylpimeloyl-[acp] methyl ester + H2O (R10121, EC 4.2.1.59). Catalysed by 3-hydroxyacyl-[acyl-carrier-protein] dehydratase: fabZ.
9. Enoylpimeloyl-[acp] methyl ester => Pimeloyl-[acyl-carrier protein] methyl ester. Enoylpimeloyl-[acp] methyl ester + NADPH + H+ <=> Pimeloyl-[acyl-carrier protein] methyl ester + NADP+ (R10122, EC 1.3.1.10). Catalysed by enoyl-[acyl-carrier protein] reductase I: fabI.
10. Pimeloyl-[acyl-carrier protein] methyl ester => Pimeloyl-[acyl-carrier protein]. Reaction R09725.

Further reactions:
  8-Amino-7-(carboxyamino)nonanoate => Dethiobiotin. 8-Amino-7-(carboxyamino)nonanoate + ATP <=> Dethiobiotin + ADP + Orthophosphate (R12934, EC 6.3.3.3). Catalysed by dethiobiotin synthetase: bioD.
  Biotin => Biotinyl-5'-AMP. ATP + Biotin <=> Diphosphate + Biotinyl-5'-AMP (R01074, EC 6.3.4.15). Catalysed by BirA family transcriptional regulator, biotin operon repressor / biotin---[acetyl-CoA-carboxylase] ligase: G9Q38_04935.
  Biotinyl-5'-AMP => Holo-[carboxylase]. Biotinyl-5'-AMP + Apo-[carboxylase] <=> AMP + Holo-[carboxylase] (R05145, EC 6.3.4.15). Catalysed by BirA family transcriptional regulator, biotin operon repressor / biotin---[acetyl-CoA-carboxylase] ligase: G9Q38_04935.

Modules complete in this genome:
  Biotin biosynthesis, pimeloyl-ACP/CoA => biotin (M00123)
